Burkholderia pseudomallei MSHR7929
==================================

Carbohydrate-active enzymes of this genome, by CAZy family (locus or protein name [GenBank protein]).
Taxonomy ID: 28450
Lineage: cellular organisms; Bacteria; Pseudomonadati; Pseudomonadota; Betaproteobacteria; Burkholderiales; Burkholderiaceae; Burkholderia; pseudomallei group
Glycoside Hydrolases (GH) in 40 proteins; GlycosylTransferases (GT) in 74 proteins; Carbohydrate Esterases (CE) in 5 proteins; Auxiliary Activitys (AA) in 5 proteins; Carbohydrate-Binding Modules (CBM) in 13 proteins

GH2
  BGI50_04245 [APY92168.1]
GH3
  BGI50_12590 [APY93676.1]
  BGI50_21345 [APY95515.1]
  BGI50_17740 [APY94576.1]
GH8
  BGI50_20920 [APY95438.1]
GH13
  BGI50_00295 [APY91469.1]
  BGI50_00320 [APY94589.1]
GH15
  BGI50_01820 [APY91735.1]
GH15+CBM20
  BGI50_26200 [APY96378.1]
GH18+CBM5+CBM5
  BGI50_16385 [APY94337.1]
GH20
  BGI50_04645 [APY92240.1]
GH23
  BGI50_11495 [APY93487.1]
  BGI50_20625 [APY95381.1]
  BGI50_05890 [APY92464.1]
  BGI50_17915 [APY94889.1]
GH23+CBM50+CBM50
  BGI50_00580 [APY94593.1]
GH24
  BGI50_27830 [APY96664.1]
GH32
  BGI50_28690 [APY96825.1]
GH36
  BGI50_23605 [APY95916.1]
GH37
  BGI50_29390 [APY96945.1]
GH39
  BGI50_23120 [APY95830.1]
  BGI50_17430 [APY94516.1]
GH68
  BGI50_28695 [APY97443.1]
GH73
  BGI50_26005 [APY96342.1]
  BGI50_05810 [APY92451.1]
GH77
  BGI50_00315 [APY91473.1]
GH79
  BGI50_00260 [APY91463.1]
GH87
  BGI50_01265 [APY91631.1]
GH92
  BGI50_26285 [APY96394.1]
GH102
  BGI50_09225 [APY93076.1]
GH103
  BGI50_12150 [APY93597.1]
GH176
  BGI50_29190 [APY96910.1]
GHnc
  BGI50_06975 [APY92669.1]
  BGI50_08045 [APY92864.1]
  BGI50_14685 [APY94030.1]
GHnc+GH13
  BGI50_00290 [APY91468.1]
GT1
  BGI50_28660 [APY97442.1]
  BGI50_19655 [APY97294.1]
GT2
  BGI50_11150 [APY93425.1]
  BGI50_14875 [APY94067.1]
  BGI50_19645 [APY95205.1]
  BGI50_24600 [APY96089.1]
  BGI50_11165 [APY93428.1]
  BGI50_11200 [APY93435.1]
  BGI50_24205 [APY96020.1]
  BGI50_20895 [APY97311.1]
  BGI50_23345 [APY95873.1]
  BGI50_29735 [APY97468.1]
  BGI50_11155 [APY93426.1]
  BGI50_24120 [APY96008.1]
  BGI50_28060 [APY96708.1]
  BGI50_13705 [APY93864.1]
  BGI50_01720 [APY91717.1]
  BGI50_22300 [APY97337.1]
  BGI50_24575 [APY96084.1]
  BGI50_28080 [APY96712.1]
GT2+GT2
  BGI50_11160 [APY93427.1]
GT4
  BGI50_11195 [APY93434.1]
  BGI50_01735 [APY91720.1]
  BGI50_22280 [APY95677.1]
  BGI50_14735 [APY94040.1]
  BGI50_04265 [APY92172.1]
  BGI50_22285 [APY95678.1]
  BGI50_10485 [APY93300.1]
  BGI50_04200 [APY92160.1]
  BGI50_24555 [APY96080.1]
  BGI50_01750 [APY94614.1]
  BGI50_04280 [APY92175.1]
  BGI50_12690 [APY93690.1]
  BGI50_24590 [APY96087.1]
  BGI50_07865 [APY92830.1]
  BGI50_10660 [APY93331.1]
  BGI50_10510 [APY93305.1]
  BGI50_01485 [APY91672.1]
GT4+GT4
  BGI50_21505 [APY95539.1]
GT9
  BGI50_28065 [APY96709.1]
  BGI50_24595 [APY96088.1]
  BGI50_03420 [APY92025.1]
  BGI50_11700 [APY93522.1]
  BGI50_01745 [APY91722.1]
  BGI50_01730 [APY91719.1]
  BGI50_11215 [APY94748.1]
GT19
  BGI50_14110 [APY93929.1]
GT20
  BGI50_02120 [APY91790.1]
  BGI50_12680 [APY93688.1]
GT21
  BGI50_05735 [APY94678.1]
  BGI50_12740 [APY93697.1]
GT28
  BGI50_09350 [APY93094.1]
GT30
  BGI50_11225 [APY93437.1]
GT41
  BGI50_07815 [APY92822.1]
GT51
  BGI50_24890 [APY96136.1]
  BGI50_08555 [APY92953.1]
  BGI50_26725 [APY96473.1]
  BGI50_09610 [APY93145.1]
  BGI50_14320 [APY94804.1]
  BGI50_30200 [APY97087.1]
GT60
  BGI50_25740 [APY96293.1]
GT83
  BGI50_14890 [APY94070.1]
GT104
  BGI50_12605 [APY93679.1]
GT107+GT107
  BGI50_10480 (fragment) [APY93299.1]
GT112
  BGI50_20425 [APY95345.1]
GT119
  BGI50_09345 [APY93093.1]
  BGI50_06310 [APY92544.1]
GT121
  BGI50_01740 [APY91721.1]
GTnc
  BGI50_28070 [APY96710.1]
  BGI50_10655 [APY93330.1]
  BGI50_22295 [APY95680.1]
  BGI50_07350 [APY92736.1]
GTnc+GT25
  BGI50_25805 [APY96306.1]
CE4
  BGI50_14250 [APY93956.1]
CE9
  BGI50_04665 [APY92244.1]
CE11
  BGI50_09385 [APY93101.1]
  BGI50_10585 [APY93318.1]
AA5+CE3
  BGI50_16095 [APY94285.1]
AA10
  BGI50_07710 [APY92801.1]
  BGI50_28435 [APY96778.1]
CBM13+CBM13+AA5
  BGI50_21300 [APY95506.1]
  BGI50_00180 [APY91448.1]
CBM48+GH13
  BGI50_00310 [APY91472.1]
  BGI50_00300 [APY91470.1]
  BGI50_00305 [APY91471.1]
CBM50
  BGI50_30875 [APY97210.1]
  BGI50_21840 [APY97330.1]
  BGI50_15050 [APY94099.1]
  BGI50_00395 [APY91485.1]
  BGI50_14760 [APY94045.1]